A KEGG organism pathway
Organism: Drepanopeziza brunnea (Eukaryotes > Fungi > Ascomycetes > Leotiomycetes)
The steps and any description are KEGG's general ones. This genome's genes are matched to them by orthology.

## Reaction sequence 1
1) UDP => dUDP. dUDP + Thioredoxin disulfide + H2O <=> Thioredoxin + UDP (R02018, EC 1.17.4.1). Catalysed by ribonucleoside-diphosphate reductase subunit M1: MBM_05003; ribonucleoside-diphosphate reductase subunit M2: MBM_01126.
2) dUDP <=> dUTP. ATP + dUDP <=> ADP + dUTP (R02331, EC 2.7.4.6). Catalysed by nucleoside-diphosphate kinase: MBM_02697.
3) dUTP => dUMP. dUTP + H2O <=> dUMP + Diphosphate (R02100, EC 3.6.1.23). Catalysed by dUTP diphosphatase: MBM_00770, MBM_02589.
4) dUMP => dTMP. dUMP + 5,10-Methylenetetrahydrofolate <=> Dihydrofolate + dTMP (R02101, EC 2.1.1.45). Catalysed by thymidylate synthase: MBM_09475.
5) dTMP => dTDP. ATP + dTMP <=> ADP + dTDP (R02094, EC 2.7.4.9). Catalysed by dTMP kinase: MBM_02708.
6) dTDP <=> dTTP. ATP + dTDP <=> ADP + dTTP (R02093, EC 2.7.4.6). Catalysed by nucleoside-diphosphate kinase: MBM_02697.

## Reaction sequence 2
1) UMP <=> UDP. ATP + UMP <=> ADP + UDP (R00158, EC 2.7.4.14). Catalysed by UMP-CMP kinase: MBM_01537, MBM_02918, MBM_09956.
2) UDP <=> UTP. ATP + UDP <=> ADP + UTP (R00156, EC 2.7.4.6). Catalysed by nucleoside-diphosphate kinase: MBM_02697.
3) UTP => CTP. ATP + UTP + Ammonia <=> ADP + Orthophosphate + CTP (R00571, EC 6.3.4.2). Catalysed by CTP synthase: MBM_00460. Alternatively: ATP + UTP + L-Glutamine + H2O <=> ADP + Orthophosphate + CTP + L-Glutamate (R00573, EC 6.3.4.2). Catalysed by CTP synthase: MBM_00460.
4) CTP <=> CDP. ATP + CDP <=> ADP + CTP (R00570, EC 2.7.4.6). Catalysed by nucleoside-diphosphate kinase: MBM_02697.

## Reaction sequence 3
1) ADP => dADP. dADP + Thioredoxin disulfide + H2O <=> Thioredoxin + ADP (R02017, EC 1.17.4.1). Catalysed by ribonucleoside-diphosphate reductase subunit M1: MBM_05003; ribonucleoside-diphosphate reductase subunit M2: MBM_01126.
2) dADP => dATP. ATP + dADP <=> ADP + dATP (R01137, EC 2.7.4.6). Catalysed by nucleoside-diphosphate kinase: MBM_02697.
3) New starting compound: GDP => dGDP. dGDP + Thioredoxin disulfide + H2O <=> GDP + Thioredoxin (R02019, EC 1.17.4.1). Catalysed by ribonucleoside-diphosphate reductase subunit M1: MBM_05003; ribonucleoside-diphosphate reductase subunit M2: MBM_01126.
4) dGDP => dGTP. ATP + dGDP <=> ADP + dGTP (R01857, EC 2.7.4.6). Catalysed by nucleoside-diphosphate kinase: MBM_02697.
5) New starting compound: CDP => dCDP. dCDP + Thioredoxin disulfide + H2O <=> Thioredoxin + CDP (R02024, EC 1.17.4.1). Catalysed by ribonucleoside-diphosphate reductase subunit M1: MBM_05003; ribonucleoside-diphosphate reductase subunit M2: MBM_01126.
6) dCDP <=> dCTP. ATP + dCDP <=> ADP + dCTP (R02326, EC 2.7.4.6). Catalysed by nucleoside-diphosphate kinase: MBM_02697.
7) New starting compound: UDP => dUDP. Reaction R02018 (MBM_05003, MBM_01126), as in step 1 of reaction sequence 1.
8) dUDP <=> dUTP. Reaction R02331 (MBM_02697), as in step 2 of reaction sequence 1.

## Reaction sequence 4
1) L-Glutamine => Carbamoyl phosphate. 2 ATP + L-Glutamine + HCO3- + H2O <=> 2 ADP + Orthophosphate + L-Glutamate + Carbamoyl phosphate (R00575, EC 6.3.5.5). Catalysed by carbamoyl-phosphate synthase large subunit: MBM_01402; carbamoyl-phosphate synthase small subunit: MBM_05251; carbamoyl-phosphate synthase / aspartate carbamoyltransferase: MBM_04336.
2) Carbamoyl phosphate => N-Carbamoyl-L-aspartate. Carbamoyl phosphate + L-Aspartate <=> Orthophosphate + N-Carbamoyl-L-aspartate (R01397, EC 2.1.3.2). Catalysed by carbamoyl-phosphate synthase / aspartate carbamoyltransferase: MBM_04336.
3) N-Carbamoyl-L-aspartate <=> (S)-Dihydroorotate. (S)-Dihydroorotate + H2O <=> N-Carbamoyl-L-aspartate (R01993, EC 3.5.2.3). Catalysed by dihydroorotase: MBM_00885.
4) (S)-Dihydroorotate <=> Orotate. (S)-Dihydroorotate + Quinone <=> Orotate + Hydroquinone (R01868, EC 1.3.5.2). Catalysed by dihydroorotate dehydrogenase: MBM_05355.
5) Orotate + 5-Phospho-alpha-D-ribose 1-diphosphate <=> Orotidine 5'-phosphate. Orotidine 5'-phosphate + Diphosphate <=> Orotate + 5-Phospho-alpha-D-ribose 1-diphosphate (R01870, EC 2.4.2.10). Catalysed by orotate phosphoribosyltransferase: MBM_01687; uridine monophosphate synthetase: MBM_01766.
6) Orotidine 5'-phosphate => UMP. Orotidine 5'-phosphate <=> UMP + CO2 (R00965, EC 4.1.1.23). Catalysed by uridine monophosphate synthetase: MBM_01766.

## Further reactions
* 5,6-Dihydrouracil <=> 3-Ureidopropionate. 5,6-Dihydrouracil + H2O <=> 3-Ureidopropionate (R02269, EC 3.5.2.2). Catalysed by dihydropyrimidinase: MBM_09960.
* (R)-5,6-Dihydrothymine <=> (R)-3-Ureidoisobutyrate. (R)-5,6-Dihydrothymine + H2O <=> (R)-3-Ureidoisobutyrate (R03055, EC 3.5.2.2). Catalysed by dihydropyrimidinase: MBM_09960.
* 3-Oxopropanoate => 3-Hydroxypropanoate. 3-Hydroxypropanoate + NADP+ <=> 3-Oxopropanoate + NADPH + H+ (R09289, EC 1.1.1.-). Catalysed by 3-hydroxy acid dehydrogenase / malonic semialdehyde reductase: MBM_04303.
* Uracil => UMP. UMP + Diphosphate <=> Uracil + 5-Phospho-alpha-D-ribose 1-diphosphate (R00966, EC 2.4.2.9). Catalysed by uracil phosphoribosyltransferase: MBM_01874, MBM_03765.
* Uracil <=> Pseudouridine 5'-phosphate. Uracil + D-Ribose 5-phosphate <=> Pseudouridine 5'-phosphate + H2O (R01055, EC 4.2.1.70). Catalysed by pseudouridylate synthase / pseudouridine kinase: MBM_01329.
* UDP => UMP. UDP + H2O <=> UMP + Orthophosphate (R00155, EC 3.6.1.5). Catalysed by Golgi apyrase: MBM_06708.
* dUMP => dUDP. ATP + dUMP <=> ADP + dUDP (R02098, EC 2.7.4.9). Catalysed by dTMP kinase: MBM_02708.
* dUMP => Deoxyuridine. dUMP + H2O <=> Deoxyuridine + Orthophosphate (R02102, EC 3.1.3.89). Catalysed by 5'-deoxynucleotidase: MBM_06544.
* dTMP => Thymidine. dTMP + H2O <=> Thymidine + Orthophosphate (R01569, EC 3.1.3.89). Catalysed by 5'-deoxynucleotidase: MBM_06544.
* dTDP => dTMP. dTDP + H2O <=> dTMP + Orthophosphate (R02092, EC 3.6.1.5). Catalysed by Golgi apyrase: MBM_06708.
* dTTP => dTDP. dTTP + H2O <=> dTDP + Orthophosphate (R02095, EC 3.6.1.5). Catalysed by Golgi apyrase: MBM_06708.
* dTTP => dTMP. dTTP + H2O <=> dTMP + Diphosphate (R11323, EC 3.6.1.-). Catalysed by nucleoside triphosphate pyrophosphatase: MBM_03526.
* UTP => UDP. UTP + H2O <=> UDP + Orthophosphate (R00159, EC 3.6.1.5). Catalysed by Golgi apyrase: MBM_06708.
* UTP => UMP. UTP + H2O <=> UMP + Diphosphate (R00662, EC 3.6.1.-). Catalysed by nucleoside triphosphate pyrophosphatase: MBM_03526.
* CTP => CMP. CTP + H2O <=> CMP + Diphosphate (R00515, EC 3.6.1.-). Catalysed by nucleoside triphosphate pyrophosphatase: MBM_03526.
* Cytosine => Uracil. Cytosine + H2O <=> Uracil + Ammonia (R00974, EC 3.5.4.1). Catalysed by cytosine/creatinine deaminase: MBM_04901.
* CMP <=> CDP. ATP + CMP <=> ADP + CDP (R00512, EC 2.7.4.14). Catalysed by UMP-CMP kinase: MBM_01537, MBM_02918, MBM_09956.
* CDP => CMP. CDP + H2O <=> CMP + Orthophosphate (R00514, EC 3.6.1.5). Catalysed by Golgi apyrase: MBM_06708.
* dCMP => dUMP. dCMP + H2O <=> dUMP + Ammonia (R01663, EC 3.5.4.12). Catalysed by dCMP deaminase: MBM_08870.
* dCMP => Deoxycytidine. dCMP + H2O <=> Deoxycytidine + Orthophosphate (R01664, EC 3.1.3.89). Catalysed by 5'-deoxynucleotidase: MBM_06544.
* dCMP <=> dCDP. ATP + dCMP <=> ADP + dCDP (R01665, EC 2.7.4.14). Catalysed by UMP-CMP kinase: MBM_01537, MBM_02918, MBM_09956.
* 2'-Deoxy-5-hydroxymethylcytidine-5'-diphosphate => 2'-Deoxy-5-hydroxymethylcytidine-5'-triphosphate. 2'-Deoxy-5-hydroxymethylcytidine-5'-diphosphate + ATP <=> 2'-Deoxy-5-hydroxymethylcytidine-5'-triphosphate + ADP (R00139, EC 2.7.4.6). Catalysed by nucleoside-diphosphate kinase: MBM_02697.
* Deoxycytidine => Deoxyuridine. Deoxycytidine + H2O <=> Deoxyuridine + Ammonia (R02485, EC 3.5.4.5). Catalysed by cytidine deaminase: MBM_05553.
* Cytidine => Uridine. Cytidine + H2O <=> Uridine + Ammonia (R01878, EC 3.5.4.5). Catalysed by cytidine deaminase: MBM_05553.
* CTP => CDP. CTP + H2O <=> CDP + Orthophosphate (R00569, EC 3.6.1.5). Catalysed by Golgi apyrase: MBM_06708.
* 5-Methylcytosine => Thymine. 5-Methylcytosine + H2O <=> Thymine + Ammonia (R01411, EC 3.5.4.1). Catalysed by cytosine/creatinine deaminase: MBM_04901.
* Pseudouridine => Pseudouridine 5'-phosphate. ATP + Pseudouridine <=> ADP + Pseudouridine 5'-phosphate (R03315, EC 2.7.1.83). Catalysed by pseudouridylate synthase / pseudouridine kinase: MBM_01329.

## Compounds on the reference map, across all species
UDP; DNA; RNA; CMP; CTP; L-Glutamine; UTP; Urea; beta-Alanine; UMP; Uracil; CDP; 5-Phospho-alpha-D-ribose 1-diphosphate; Carbamoyl phosphate; Thymine; Thymidine; 3-Oxopropanoate; dCMP; Orotate; Uridine; (S)-Dihydroorotate; dTDP; dTMP; dUMP; Cytosine; Malonate; 5,6-Dihydrouracil; N-Carbamoyl-L-aspartate; dCTP; dTTP; dUTP; Cytidine; Deoxyuridine; 2-Deoxy-D-ribose 1-phosphate; dCDP; Barbiturate; Deoxycytidine; 3',5'-Cyclic CMP; 3-Hydroxypropanoate; Orotidine 5'-phosphate; Pseudouridine 5'-phosphate; (R)-3-Amino-2-methylpropanoate; dUDP; 3'-UMP; Carbamate; Pseudouridine; Methylmalonate; 2',3'-Cyclic CMP; 2',3'-Cyclic UMP; 5-Methylcytosine; 3-Ureidopropionate; 5-Hydroxymethyldeoxycytidylate; 5-Methylbarbiturate; 3'-CMP; P1,P4-Bis(5'-uridyl) tetraphosphate; 2'-Deoxy-5-hydroxymethylcytidine-5'-diphosphate; 2'-Deoxy-5-hydroxymethylcytidine-5'-triphosphate; 3-Oxo-3-ureidopropanoate; (Z)-3-Ureidoacrylate peracid; (Z)-3-Peroxyaminoacrylate; Aminoacrylate; Ureidoacrylate; 3-Oxo-3-ureidoisobutyrate; (R)-5,6-Dihydrothymine; (R)-3-Ureidoisobutyrate; 3',5'-Cyclic UMP

The pathway described above: Pyrimidine metabolism - Drepanopeziza brunnea
KEGG pathway mbe00240
Class: Metabolism > Nucleotide metabolism

## Modules complete in this genome
* Pyrimidine ribonucleotide biosynthesis, UMP => UDP/UTP,CDP/CTP (M00052)
* Deoxyribonucleotide biosynthesis, ADP/GDP/CDP/UDP => dATP/dGTP/dCTP/dUTP (M00053)
* Pyrimidine deoxyribonucleotide biosynthesis, UDP => dTTP (M00938)

## Related pathways
* Pentose phosphate pathway; Arginine biosynthesis; Alanine, aspartate and glutamate metabolism; Valine, leucine and isoleucine degradation; beta-Alanine metabolism
